# Seita.9G165600 targets

Organism: Setaria italica
Source: PlantRegMap
Method: promoter scan with the factor's binding motif, no further support

Genes with the motif in their promoter (241):
Seita.1G022000, Seita.1G022900, Seita.1G035800, Seita.1G037300, Seita.1G039000, Seita.1G044400, Seita.1G069800, Seita.1G080500, Seita.1G086600, Seita.1G112000, Seita.1G113200, Seita.1G145500, Seita.1G151500, Seita.1G152600, Seita.1G154700, Seita.1G181100, Seita.1G197800, Seita.1G233000, Seita.1G266700, Seita.1G335700, Seita.1G336600, Seita.1G359000, Seita.1G374200, Seita.1G377400, Seita.2G000300,
Seita.2G009100, Seita.2G011600, Seita.2G016300, Seita.2G026500, Seita.2G028800, Seita.2G036700, Seita.2G049900, Seita.2G059000, Seita.2G062700, Seita.2G105900, Seita.2G111600, Seita.2G153000, Seita.2G169500, Seita.2G175800, Seita.2G182600, Seita.2G192700, Seita.2G207500, Seita.2G225300, Seita.2G235000, Seita.2G255800, Seita.2G276300, Seita.2G312700, Seita.2G340500, Seita.2G395000, Seita.2G425000,
Seita.2G444100, Seita.3G003800, Seita.3G012600, Seita.3G015900, Seita.3G021500, Seita.3G035200, Seita.3G048500, Seita.3G060900, Seita.3G067700, Seita.3G068000, Seita.3G097300, Seita.3G098900, Seita.3G140500, Seita.3G141100, Seita.3G157200, Seita.3G195200, Seita.3G196000, Seita.3G197600, Seita.3G227300, Seita.3G230700, Seita.3G232700, Seita.3G237300, Seita.3G256500, Seita.3G261600, Seita.3G297000,
Seita.3G308300, Seita.3G358200, Seita.3G387200, Seita.4G000200, Seita.4G006200, Seita.4G062200, Seita.4G094800, Seita.4G121900, Seita.4G137900, Seita.4G154100, Seita.4G157000, Seita.4G173800, Seita.4G184800, Seita.4G194800, Seita.4G210400, Seita.4G215500, Seita.4G215700, Seita.4G218800, Seita.4G228900, Seita.4G252400, Seita.4G252800, Seita.4G263000, Seita.5G007400, Seita.5G012200, Seita.5G015400,
Seita.5G020700, Seita.5G021400, Seita.5G049200, Seita.5G072700, Seita.5G085600, Seita.5G109700, Seita.5G151500, Seita.5G151600, Seita.5G185700, Seita.5G188700, Seita.5G200200, Seita.5G200300, Seita.5G206300, Seita.5G263000, Seita.5G275400, Seita.5G275900, Seita.5G296100, Seita.5G296600, Seita.5G299200, Seita.5G309400, Seita.5G354200, Seita.5G357800, Seita.5G384200, Seita.5G400500, Seita.5G427300,
Seita.5G434300, Seita.5G465800, Seita.5G465900, Seita.6G027400, Seita.6G054700, Seita.6G055900, Seita.6G057500, Seita.6G065300, Seita.6G079900, Seita.6G105900, Seita.6G107200, Seita.6G108600, Seita.6G132700, Seita.6G133700, Seita.6G134200, Seita.6G158500, Seita.6G165500, Seita.6G165700, Seita.6G174100, Seita.6G179100, Seita.6G183000, Seita.6G189100, Seita.6G215900, Seita.6G228700, Seita.6G233200,
Seita.7G006100, Seita.7G011500, Seita.7G019000, Seita.7G026500, Seita.7G038300, Seita.7G040200, Seita.7G056600, Seita.7G062000, Seita.7G064400, Seita.7G069400, Seita.7G099700, Seita.7G107900, Seita.7G112200, Seita.7G137600, Seita.7G144500, Seita.7G147200, Seita.7G161600, Seita.7G164100, Seita.7G164400, Seita.7G178600, Seita.7G194200, Seita.7G228600, Seita.7G237600, Seita.7G245200, Seita.7G253200,
Seita.7G275800, Seita.7G282800, Seita.7G303000, Seita.7G306200, Seita.7G314200, Seita.7G326600, Seita.8G002400, Seita.8G054800, Seita.8G059200, Seita.8G067400, Seita.8G068000, Seita.8G078000, Seita.8G099900, Seita.8G115800, Seita.8G122900, Seita.8G136700, Seita.8G147300, Seita.8G171600, Seita.8G180200, Seita.8G194900, Seita.8G196400, Seita.8G202900, Seita.8G203000, Seita.8G247200, Seita.8G252700,
Seita.9G002400, Seita.9G030900, Seita.9G067000, Seita.9G073600, Seita.9G075400, Seita.9G088300, Seita.9G100100, Seita.9G100200, Seita.9G103900, Seita.9G109700, Seita.9G116900, Seita.9G121000, Seita.9G131900, Seita.9G195000, Seita.9G209500, Seita.9G226700, Seita.9G241800, Seita.9G248200, Seita.9G275800, Seita.9G283300, Seita.9G283700, Seita.9G296700, Seita.9G317100, Seita.9G319300, Seita.9G339500,
Seita.9G341500, Seita.9G342400, Seita.9G353700, Seita.9G357900, Seita.9G384500, Seita.9G386800, Seita.9G425000, Seita.9G458300, Seita.9G460100, Seita.9G461000, Seita.9G464100, Seita.9G471700, Seita.9G529900, Seita.9G545600, Seita.J001700, Seita.J026000
